A KEGG organism pathway
Organism: Streptomyces poriferorum (Prokaryotes > Bacteria > Actinomycetota > Streptomyces)
Derived from the reference map by orthology, which does not show that the pathway is active here.

Reaction sequence 1:
Step 1: Acetyl-CoA <=> Acetyl phosphate. Acetyl-CoA + Orthophosphate <=> CoA + Acetyl phosphate (R00230, EC 2.3.1.8). Catalysed by phosphate acetyltransferase: pta (P8A21_27730).
Step 2: Acetyl phosphate <=> Acetate. ATP + Acetate <=> ADP + Acetyl phosphate (R00315, EC 2.7.2.1). Catalysed by acetate kinase: P8A21_27725.

Reaction sequence 2 (genes listed for only part of it):
Step 1: Acetyl-CoA => Pyruvate. 2 Reduced ferredoxin + Acetyl-CoA + CO2 + 2 H+ <=> 2 Oxidized ferredoxin + Pyruvate + CoA (R01196, EC 1.2.7.11). Catalysed by 2-oxoglutarate/2-oxoacid ferredoxin oxidoreductase subunit alpha: P8A21_23530; 2-oxoglutarate/2-oxoacid ferredoxin oxidoreductase subunit beta: P8A21_23525.
Step 2: Pyruvate => Phosphoenolpyruvate. ATP + Pyruvate + H2O <=> AMP + Phosphoenolpyruvate + Orthophosphate (R00199, EC 2.7.9.2). Catalysed by pyruvate, water dikinase: P8A21_02725. Alternatively: ATP + Pyruvate + Orthophosphate <=> AMP + Phosphoenolpyruvate + Diphosphate (R00206, EC 2.7.9.1). Catalysed by pyruvate, orthophosphate dikinase: ppdK (P8A21_12115).
Step 3: Phosphoenolpyruvate => Oxaloacetate. Orthophosphate + Oxaloacetate <=> H2O + Phosphoenolpyruvate + CO2 (R00345, EC 4.1.1.31). Catalysed by phosphoenolpyruvate carboxylase: ppc (P8A21_15520).
* Alternative to steps 2-3: Pyruvate => Oxaloacetate. ATP + Pyruvate + HCO3- <=> ADP + Orthophosphate + Oxaloacetate (R00344, EC 6.4.1.1). Catalysed by pyruvate carboxylase: P8A21_38440.
Step 4: Oxaloacetate => (S)-Malate. (S)-Malate + NAD+ <=> Oxaloacetate + NADH + H+ (R00342, EC 1.1.1.37). Catalysed by malate dehydrogenase: P8A21_24655.
Step 5: (S)-Malate <=> Fumarate. (S)-Malate <=> Fumarate + H2O (R01082, EC 4.2.1.2). Catalysed by fumarate hydratase, class I: P8A21_25845; fumarate hydratase, class II: P8A21_25830.
Step 6: Fumarate <=> Succinate. Quinone + Succinate <=> Hydroquinone + Fumarate (R02164, EC 1.3.5.1). Catalysed by succinate dehydrogenase flavoprotein subunit: sdhA (P8A21_24765), P8A21_26080, P8A21_36550; succinate dehydrogenase iron-sulfur subunit: P8A21_24760, P8A21_26075, P8A21_36555; succinate dehydrogenase cytochrome b subunit: sdhC (P8A21_24775), P8A21_36545; succinate dehydrogenase membrane anchor subunit: P8A21_24770.
Step 7: Succinate => Succinyl-CoA. ATP + Succinate + CoA <=> ADP + Orthophosphate + Succinyl-CoA (R00405, EC 6.2.1.5). Catalysed by succinyl-CoA synthetase alpha subunit: sucD (P8A21_24605); succinyl-CoA synthetase beta subunit: sucC (P8A21_24600).
Step 8: Succinyl-CoA => 2-Oxoglutarate. 2 Reduced ferredoxin + Succinyl-CoA + CO2 + 2 H+ <=> 2 Oxidized ferredoxin + 2-Oxoglutarate + CoA (R01197, EC 1.2.7.11, 1.2.7.3). Catalysed by 2-oxoglutarate/2-oxoacid ferredoxin oxidoreductase subunit alpha: P8A21_23530; 2-oxoglutarate/2-oxoacid ferredoxin oxidoreductase subunit beta: P8A21_23525.
Step 9: 2-Oxoglutarate => Isocitrate. Isocitrate + NADP+ <=> 2-Oxoglutarate + CO2 + NADPH + H+ (R00267, EC 1.1.1.42). Catalysed by isocitrate dehydrogenase: P8A21_01470.
Step 10: Isocitrate => cis-Aconitate. Isocitrate <=> cis-Aconitate + H2O (R01900, EC 4.2.1.3). Catalysed by aconitate hydratase A / 2-methylisocitrate dehydratase: acnA (P8A21_31100).
Step 11: cis-Aconitate => Citrate. Citrate <=> cis-Aconitate + H2O (R01325, EC 4.2.1.3). Catalysed by aconitate hydratase A / 2-methylisocitrate dehydratase: acnA.
Step 12: Citrate => (3S)-Citryl-CoA. Reaction R01322. No gene is listed for this step.
Step 13: (3S)-Citryl-CoA => Oxaloacetate + Acetyl-CoA. Reaction R00354. No gene is listed for this step.

Further reactions:
* (S)-Methylmalonyl-CoA => (R)-Methylmalonyl-CoA. (R)-Methylmalonyl-CoA <=> (S)-Methylmalonyl-CoA (R02765, EC 5.1.99.1). Catalysed by methylmalonyl-CoA/ethylmalonyl-CoA epimerase: mce (P8A21_27615).
* (R)-Methylmalonyl-CoA <=> Succinyl-CoA (R00833, EC 5.4.99.2). Catalysed by methylmalonyl-CoA mutase: mutA (P8A21_01430), scpA (P8A21_01435); methylmalonyl-CoA mutase, N-terminal domain: P8A21_24815.
* Acetoacetyl-CoA => Acetyl-CoA. 2 Acetyl-CoA <=> CoA + Acetoacetyl-CoA (R00238, EC 2.3.1.9). Catalysed by acetyl-CoA C-acetyltransferase: P8A21_01065, P8A21_15125, P8A21_16855, P8A21_27620, P8A21_31765, P8A21_35170.
* 10-Formyltetrahydrofolate => 5,10-Methenyltetrahydrofolate. 5,10-Methenyltetrahydrofolate + H2O <=> 10-Formyltetrahydrofolate + H+ (R01655, EC 3.5.4.9). Catalysed by methylenetetrahydrofolate dehydrogenase (NADP+) / methenyltetrahydrofolate cyclohydrolase: P8A21_00165, P8A21_24640.
* 5,10-Methenyltetrahydrofolate => 5,10-Methylenetetrahydrofolate. 5,10-Methylenetetrahydrofolate + NADP+ <=> 5,10-Methenyltetrahydrofolate + NADPH (R01220, EC 1.5.1.5). Catalysed by methylenetetrahydrofolate dehydrogenase (NADP+) / methenyltetrahydrofolate cyclohydrolase: P8A21_00165, P8A21_24640.
* 5,10-Methylenetetrahydrofolate => 5-Methyltetrahydrofolate. 5-Methyltetrahydrofolate + NAD+ <=> 5,10-Methylenetetrahydrofolate + NADH + H+ (R07168, EC 1.5.1.54). Catalysed by methylenetetrahydrofolate reductase (NADH): metF (P8A21_10080).
* Acetate => Acetyl-CoA. ATP + Acetate + CoA <=> AMP + Diphosphate + Acetyl-CoA (R00235, EC 6.2.1.1). Catalysed by acetyl-CoA synthetase: acs (P8A21_18045), P8A21_32290.

The pathway described above: Carbon fixation pathways in prokaryotes - Streptomyces poriferorum
KEGG pathway spof00720
Class: Metabolism > Energy metabolism

Modules complete in this genome:
* Phosphate acetyltransferase-acetate kinase pathway, acetyl-CoA => acetate (M00579)
